Organism: Populus trichocarpa
Source: MapMan bin assignment (PLAZA 5.0)

Genes assigned to this bin (1):
- LOC7496492 (chromatin structure-remodeling complex protein BSH)

MapMan bin: Chromatin organisation > nucleosome remodeling > SWI/SNF chromatin remodeling complexes > core modules > component BSH
Identifier: 12.4.1.1.5
Parent bin: Chromatin organisation > nucleosome remodeling > SWI/SNF chromatin remodeling complexes > core modules
